# ECM-receptor interaction - Chamaea fasciata (wrentit)
KEGG pathway cfai04512
Organism: Chamaea fasciata (wrentit) (Eukaryotes > Animals > Birds > Passeriformes)
Genes are placed on KEGG's reference pathway by orthology. The organism may not use every step.
Only part of this genome's gene assignments is listed here.
Class: Environmental Information Processing > Signaling molecules and interaction

## Interactions and regulation (reference wiring, genes placed by orthology)
Key: -> activation, -| inhibition, => induced expression, =| repressed expression, --- binding, -+- dissociation, ..> indirect effect, -/- lost interaction, ... state change.
COL1A2 group (COL1A2, COL1A1, COL2A1, COL4A2, COL4A1, COL4A4, COL4A3, COL4A5, COL4A6, COL6A2, COL6A1, COL6A3, COL9A1, COL9A3, COL9A2) -> the complex of ITGB1 + ITGA1
LAMC1 group (LAMC1, LAMB1, LAMA2, LAMA1, LAMA3, LAMA5, LAMA4, LAMB3, LAMB4, LAMC2, LAMC3) -> the complex of ITGB1 + ITGA1
COL1A2 group -> the complex of ITGA2 + ITGB1
LAMC1 group -> the complex of ITGA2 + ITGB1
FN1 -> the complex of ITGA8 + ITGB1
VTN -> the complex of ITGA8 + ITGB1
TNR/TNC -> the complex of ITGA8 + ITGB1
the complex of NPNT + FREM2/FREM1 + FRAS1 -> the complex of ITGA8 + ITGB1
VTN -> the complex of ITGAV + ITGB3
FN1 -> the complex of ITGAV + ITGB3
VWF -> the complex of ITGAV + ITGB3
SPP1 -> the complex of ITGAV + ITGB3
IBSP -> the complex of ITGAV + ITGB3
136290700 [DMP1] -> the complex of ITGAV + ITGB3
COL1A2 group -> SDC1/SDC4
FN1 -> SDC1/SDC4
CHAD -> the complex of ITGA2 + ITGB1
LAMC1 group -> the complex of ITGA3 + ITGB1
RELN -> the complex of ITGA3 + ITGB1
THBS1 -> the complex of ITGA3 + ITGB1
COL1A2 group -> the complex of ITGA3 + ITGB1
TNR/TNC -> the complex of ITGA9 + ITGB1
SPP1 -> the complex of ITGA9 + ITGB1
COL1A2 group -> the complex of ITGA9 + ITGB1
LAMC1 group -> the complex of ITGA9 + ITGB1
TNR/TNC -> the complex of ITGAV + ITGB3
THBS1 -> the complex of ITGAV + ITGB3
VTN -> the complex of ITGA2B + ITGB3
FN1 -> the complex of ITGA2B + ITGB3
VWF -> the complex of ITGA2B + ITGB3
THBS1 -> the complex of ITGA2B + ITGB3
THBS1 -> SDC1/SDC4
TNR/TNC -> SDC1/SDC4
LAMC1 group -> SV2C/SV2B/SV2A
FN1 -> the complex of ITGA3 + ITGB1
FN1 -> the complex of ITGA4 + ITGB1
SPP1 -> the complex of ITGA4 + ITGB1
COL1A2 group -> the complex of ITGA10 + ITGB1
COL1A2 group -> the complex of ITGA11 + ITGB1
FN1 -> the complex of ITGAV + ITGB1
VTN -> the complex of ITGAV + ITGB5
IBSP -> the complex of ITGAV + ITGB5
SPP1 -> the complex of ITGAV + ITGB5
FN1 -> the complex of ITGB6 + ITGAV
THBS1 -> CD36
VWF -> the complex of GP1BB + GP5/LRRC15
FN1 -> ITGB1
LAMC1 group -> the complex of ITGA6 + ITGB1
SPP1 -> the complex of ITGAV + ITGB1
VTN -> the complex of ITGAV + ITGB1
TNR/TNC -> the complex of ITGB6 + ITGAV
COL1A2 group -> the complex of ITGB8 + ITGAV
FN1 -> the complex of ITGB8 + ITGAV
LAMC1 group -> the complex of ITGB8 + ITGAV
LAMC1 group -> DAG1
HSPG2 -> DAG1
THBS1 -> CD47
LAMC1 group -> ITGB1
FN1 -> ITGA4
VTN -> the complex of ITGB8 + ITGAV
LAMC1 group -> the complex of ITGB4 + ITGA6
HMMR is linked to Hyaluronic acid via Hyaluronic acid

## Genes
VWF (136289654): von Willebrand factor [K03900]
LAMC1 (136294478): laminin, gamma 1 [K05635]
LAMB1 (136289272): laminin, beta 1 [K05636]
LAMA2 (136287520): laminin, alpha 1/2 [K05637]
LAMA1 (136289389): laminin, alpha 1/2 [K05637]
FN1 (136293094): fibronectin 1 [K05717]
ITGB1 (136298926): integrin beta 1 [K05719]
COL1A2 (136297482): collagen type I alpha [K06236]
COL1A1 (136301867): collagen type I alpha [K06236]
COL4A2 (136285510): collagen type IV alpha [K06237]
COL4A1 (136285511): collagen type IV alpha [K06237]
COL4A4 (136295012): collagen type IV alpha [K06237]
COL4A3 (136295013): collagen type IV alpha [K06237]
COL4A5 (136300218): collagen type IV alpha [K06237]
COL4A6 (136300379): collagen type IV alpha [K06237]
COL6A2 (136293065): collagen type VI alpha [K06238]
COL6A1 (136293067): collagen type VI alpha [K06238]
COL6A3 (136293088): collagen type VI alpha [K06238]
LAMA3 (136288958): laminin, alpha 3/5 [K06240]
LAMA5 (136298185): laminin, alpha 3/5 [K06240]
LAMA4 (136287051): laminin, alpha 4 [K06241]
LAMB3 (136301124): laminin, beta 3 [K06244]
LAMB4 (136289274): laminin, beta 4 [K06245]
LAMC2 (136294480): laminin, gamma 2 [K06246]
LAMC3 (136299609): laminin, gamma 3 [K06247]
CHAD (136299081): chondroadherin [K06248]
RELN (136290070): reelin [K06249; EC 3.4.21.-]
SPP1 (136291415): secreted phosphoprotein 1 [K06250]
VTN (136300095): vitronectin [K06251]
TNR (136294450): tenascin [K06252]
TNC (136299442): tenascin [K06252]
IBSP (136290701): integrin binding sialoprotein [K06253]
HSPG2 (136300404): basement membrane-specific heparan sulfate proteoglycan core protein [K06255]
SDC1 (136287340): syndecan 1 [K06257]
SV2C (136288764): MFS transporter, VNT family, synaptic vesicle glycoprotein 2 [K06258]
SV2B (136296908): MFS transporter, VNT family, synaptic vesicle glycoprotein 2 [K06258]
SV2A (136303070): MFS transporter, VNT family, synaptic vesicle glycoprotein 2 [K06258]
CD36 (136289229): CD36 antigen [K06259]
GP5 (136295342): platelet glycoprotein V [K06260]
LRRC15 (136295350): platelet glycoprotein V [K06260]
GP1BB (136298798): platelet glycoprotein Ib beta chain [K06262]
DAG1 (136296255): dystroglycan 1 [K06265]
CD47 (136284765): CD47 antigen (Rh-related antigen, integrin-associated signal transducer) [K06266]
HMMR (136297380): hyaluronan-mediated motility receptor [K06267]
ITGA2B (136301972): integrin alpha 2B [K06476]
ITGA1 (136288232): integrin alpha 1 [K06480]
ITGA2 (136288234): integrin alpha 2 [K06481]
ITGA3 (136301868): integrin alpha 3 [K06482]
ITGA4 (136293260): integrin alpha 4 [K06483]
ITGA6 (136293308): integrin alpha 6 [K06485]
ITGAV (136293133): integrin alpha V [K06487]
ITGB3 (136301813): integrin beta 3 [K06493]
ITGB4 (136299224): integrin beta 4 [K06525]
ITGA8 (136297957): integrin alpha 8 [K06584]
ITGA9 (136293619): integrin alpha 9 [K06585]
ITGA10 (136302963): integrin alpha 10 [K06586]
ITGA11 (136305511): integrin alpha 11 [K06587]
ITGB5 (136293473): integrin beta 5 [K06588]
ITGB6 (136292988): integrin beta 6 [K06589]
ITGB8 (136296730): integrin beta 8 [K06591]
NPNT (136291315): nephronectin [K06824]
COL9A1 (136287814): collagen type IX alpha [K08131]
COL9A3 (136298327): collagen type IX alpha [K08131]
COL9A2 (136301585): collagen type IX alpha [K08131]
SDC4 (136298154): syndecan 4 [K16338]
THBS1 (136292501): thrombospondin 1 [K16857]
COL2A1 (136303709): collagen type II alpha [K19719]
136290700: dentin matrix acidic phosphoprotein 1 [K23328]
FRAS1 (136290412): extracelluar matrix protein FRAS1 [K23379]
FREM2 (136285188): FRAS1-related extracelluar matrix protein 1/2 [K23380]
FREM1 (136288077): FRAS1-related extracelluar matrix protein 1/2 [K23380]
